Tetrahydrofolylpolyglutamate biosynthesis in Thamnocephalis sphaerospora

Class: Cofactor biosynthesis. Proteins placed by automatic annotation (unreviewed entries).

Other members. Genes: THASP1DRAFT_19732 (A0A4V1IVW7)
